Tricarboxylic acid cycle in Maribellus luteus

Class: Carbohydrate metabolism. Proteins placed by automatic annotation (unreviewed entries).

Sub-pathway: isocitrate from oxaloacetate
Step 2 of 2: aconitate hydratase (EC 4.2.1.3). Genes: D1614_17685 (A0A399STR1)
  citrate = D-threo-isocitrate [RHEA:10336]

Sub-pathway: succinate from succinyl-CoA (ligase route)
Step 1 of 1: succinate--CoA ligase (ADP-forming) (EC 6.2.1.5); succinate--CoA ligase (GDP-forming) (EC 6.2.1.4). Genes: sucD (D1614_05125, A0A399T110), sucC (D1614_05120, A0A399T4V2)
  succinate + ATP + CoA = succinyl-CoA + ADP + phosphate [RHEA:17661]
  GTP + succinate + CoA = succinyl-CoA + GDP + phosphate [RHEA:22120]

Not placed at a step:
Other members. Genes: sdhD (D1614_24120, A0A399SLP1), D1614_17665 (A0A399SX11), D1614_09235 (A0A399SXB8)
